A KEGG organism pathway
Organism: Urbifossiella limnaea (Prokaryotes > Bacteria > Planctomycetota > Urbifossiella)
Genes are placed on KEGG's reference pathway by orthology. The organism may not use every step.

## Reaction sequence 1
1) Glycine + Lipoylprotein <=> [Protein]-S8-aminomethyldihydrolipoyllysine + CO2 (R03425, EC 1.4.4.2). Catalysed by glycine cleavage system P protein (glycine dehydrogenase) subunit 1: gcvPA (ETAA1_06280); glycine cleavage system P protein (glycine dehydrogenase) subunit 2: gcvPB (ETAA1_06260).
2) [Protein]-S8-aminomethyldihydrolipoyllysine + Tetrahydrofolate <=> Dihydrolipoylprotein + 5,10-Methylenetetrahydrofolate + Ammonia (R04125, EC 2.1.2.10). Catalysed by glycine cleavage system T protein (aminomethyltransferase): gcvT_1 (ETAA1_06300).
3) Dihydrolipoylprotein => Lipoylprotein. Dihydrolipoylprotein + NAD+ <=> Lipoylprotein + NADH + H+ (R03815, EC 1.8.1.4). Catalysed by dihydrolipoyl dehydrogenase: lpdA (ETAA1_10220), lpd (ETAA1_49820).
4) From the substrate of step 2: Glycine + Tetrahydrofolate => Ammonia + 5,10-Methylenetetrahydrofolate. Glycine + Tetrahydrofolate + NAD+ <=> 5,10-Methylenetetrahydrofolate + Ammonia + CO2 + NADH + H+ (R01221, EC 1.4.1.27). Catalysed by glycine cleavage system P protein (glycine dehydrogenase) subunit 1: gcvPA; glycine cleavage system P protein (glycine dehydrogenase) subunit 2: gcvPB; dihydrolipoyl dehydrogenase: lpdA, lpd; glycine cleavage system T protein (aminomethyltransferase): gcvT_1; glycine cleavage system H protein: gcvH_1 (ETAA1_06290), gcvH_2 (ETAA1_54660).

## Reaction sequence 2
1) L-Serine + L-Homocysteine => L-Cystathionine. L-Serine + L-Homocysteine <=> L-Cystathionine + H2O (R01290, EC 4.2.1.22). Catalysed by cystathionine beta-synthase: cysK (ETAA1_33390), cbs (ETAA1_47060).
2) L-Cystathionine <=> L-Cysteine. L-Cystathionine + H2O <=> L-Cysteine + Ammonia + 2-Oxobutanoate (R01001, EC 4.4.1.1). Catalysed by cystathionine gamma-lyase: metC (ETAA1_47070).

## Reaction sequence 3 (genes listed for only part of it)
1) L-Aspartate => 4-Phospho-L-aspartate. ATP + L-Aspartate <=> ADP + 4-Phospho-L-aspartate (R00480, EC 2.7.2.4). Catalysed by aspartate kinase: lysC (ETAA1_45770).
2) 4-Phospho-L-aspartate => L-Aspartate 4-semialdehyde. L-Aspartate 4-semialdehyde + Orthophosphate + NADP+ <=> 4-Phospho-L-aspartate + NADPH + H+ (R02291, EC 1.2.1.11). Catalysed by aspartate-semialdehyde dehydrogenase: asd2 (ETAA1_00640).
3) L-Aspartate 4-semialdehyde <=> L-Homoserine. L-Homoserine + NAD+ <=> L-Aspartate 4-semialdehyde + NADH + H+ (R01773, EC 1.1.1.3). Catalysed by homoserine dehydrogenase: hom (ETAA1_34670). Alternatively: L-Homoserine + NADP+ <=> L-Aspartate 4-semialdehyde + NADPH + H+ (R01775, EC 1.1.1.3). Catalysed by homoserine dehydrogenase: hom.
4) L-Homoserine => O-Phospho-L-homoserine. Reaction R01771. No gene is listed for this step.
5) O-Phospho-L-homoserine => L-Threonine. O-Phospho-L-homoserine + H2O <=> L-Threonine + Orthophosphate (R01466, EC 4.2.3.1). Catalysed by threonine synthase: thrC_1 (ETAA1_05500), thrC_2 (ETAA1_15140), thrC_3 (ETAA1_49660).

## Reaction sequence 4 (genes listed for only part of it)
1) Betaine => N,N-Dimethylglycine. Reaction R13016. No gene is listed for this step.
2) N,N-Dimethylglycine => Sarcosine. Reaction R01564 or R01565 or R13028. No gene is listed for this step.
3) Sarcosine => Glycine. Sarcosine + H2O + Oxygen <=> Glycine + Formaldehyde + Hydrogen peroxide (R00610, EC 1.5.3.1). Catalysed by sarcosine oxidase: soxA (ETAA1_10080).
4) Glycine <=> L-Serine. 5,10-Methylenetetrahydrofolate + Glycine + H2O <=> Tetrahydrofolate + L-Serine (R00945, EC 2.1.2.1). Catalysed by glycine hydroxymethyltransferase: glyA (ETAA1_24450).
5) L-Serine => Pyruvate. L-Serine <=> Pyruvate + Ammonia (R00220, EC 4.3.1.17). Catalysed by L-serine dehydratase: sdaA (ETAA1_06040).

## Further reactions
* N(alpha)-Acetyl-L-2,4-diaminobutyrate => L-2,4-Diaminobutanoate. N(alpha)-Acetyl-L-2,4-diaminobutyrate + H2O <=> L-2,4-Diaminobutanoate + Acetate (R09801, EC 3.5.1.125). Catalysed by N2-acetyl-L-2,4-diaminobutanoate deacetylase: ETAA1_22410.
* 3-Phospho-D-glycerate <=> 3-Phosphonooxypyruvate. 3-Phospho-D-glycerate + NAD+ <=> 3-Phosphonooxypyruvate + NADH + H+ (R01513, EC 1.1.1.95). Catalysed by D-3-phosphoglycerate dehydrogenase / 2-oxoglutarate reductase: serA_1 (ETAA1_11830), serA_2 (ETAA1_54170).
* (2S,3S)-2-Acetamido-3-hydroxy-4-aminobutyrate => 4-Amino-L-allothreonine. (2S,3S)-2-Acetamido-3-hydroxy-4-aminobutyrate + H2O <=> 4-Amino-L-allothreonine + Acetate (R13639, EC 3.5.1.125). Catalysed by N2-acetyl-L-2,4-diaminobutanoate deacetylase: ETAA1_22410.
* Glycine <=> L-2-Amino-3-oxobutanoic acid. Acetyl-CoA + Glycine <=> CoA + L-2-Amino-3-oxobutanoic acid (R00371, EC 2.3.1.29). Catalysed by glycine C-acetyltransferase: kbl (ETAA1_45780).
* Aminoacetone => Methylglyoxal. Aminoacetone + H2O + Oxygen <=> Methylglyoxal + Ammonia + Hydrogen peroxide (R02529, EC 1.4.3.21). Catalysed by primary-amine oxidase: maoI (ETAA1_58450).
* Glycine <=> Glyoxylate. Glycine + 2-Oxoglutarate <=> Glyoxylate + L-Glutamate (R00372, EC 2.6.1.44). Catalysed by alanine-glyoxylate transaminase / serine-glyoxylate transaminase / serine-pyruvate transaminase: pucG (ETAA1_35480).
* L-Serine <=> Hydroxypyruvate. L-Serine + Pyruvate <=> Hydroxypyruvate + L-Alanine (R00585, EC 2.6.1.51). Catalysed by alanine-glyoxylate transaminase / serine-glyoxylate transaminase / serine-pyruvate transaminase: pucG.
* L-Serine <=> Glycine. L-Serine + Glyoxylate <=> Hydroxypyruvate + Glycine (R00588, EC 2.6.1.45). Catalysed by alanine-glyoxylate transaminase / serine-glyoxylate transaminase / serine-pyruvate transaminase: pucG.
* L-Serine => L-Cysteine. L-Serine + Hydrogen sulfide <=> L-Cysteine + H2O (R00891, EC 4.2.1.22). Catalysed by cystathionine beta-synthase: cysK, cbs.
* L-Serine => Phosphatidylserine. CDP-diacylglycerol + L-Serine <=> CMP + Phosphatidylserine (R01800, EC 2.7.8.8). Catalysed by CDP-diacylglycerol---serine O-phosphatidyltransferase: pgsA1 (ETAA1_01380).
* L-Serine => L-Tryptophan. L-Serine + Indoleglycerol phosphate <=> L-Tryptophan + D-Glyceraldehyde 3-phosphate + H2O (R02722, EC 4.2.1.20). Catalysed by tryptophan synthase alpha chain: trpA (ETAA1_51760); tryptophan synthase beta chain: trpB (ETAA1_52060).
* D-Glycerate => 2-Phospho-D-glycerate. D-Glycerate + ATP <=> 2-Phospho-D-glycerate + ADP (R08572, EC 2.7.1.165). Catalysed by glycerate 2-kinase: ttuD (ETAA1_25920).
* 2-Phospho-D-glycerate <=> 3-Phospho-D-glycerate (R01518, EC 5.4.2.11, 5.4.2.12). Catalysed by 2,3-bisphosphoglycerate-dependent phosphoglycerate mutase: gpgP (ETAA1_35700); 2,3-bisphosphoglycerate-independent phosphoglycerate mutase: ETAA1_51210, ETAA1_62860.

## Compounds on the reference map, across all species
CO2; Ammonia; Pyruvate; Glycine; Glyoxylate; L-Aspartate; L-Serine; L-Tryptophan; L-Cysteine; Tetrahydrofolate; 2-Oxobutanoate; Choline; 5,10-Methylenetetrahydrofolate; Hydroxypyruvate; L-Threonine; 3-Phospho-D-glycerate; Sarcosine; D-Glycerate; L-Homoserine; Creatine; 5-Aminolevulinate; L-Aspartate 4-semialdehyde; Methylglyoxal; Betaine aldehyde; Guanidinoacetate; 2-Phospho-D-glycerate; Betaine; D-Serine; 1,3-Diaminopropane; O-Phospho-L-serine; N,N-Dimethylglycine; O-Phospho-L-homoserine; [Protein]-S8-aminomethyldihydrolipoyllysine; Aminoacetone; Lipoylprotein; L-Cystathionine; Phosphatidylserine; Dihydrolipoylprotein; 4-Phospho-L-aspartate; (R)-1-Aminopropan-2-ol; 3-Phosphonooxypyruvate; L-2,4-Diaminobutanoate; L-2-Amino-3-oxobutanoic acid; L-Allothreonine; Ectoine; N(gamma)-Acetyldiaminobutyrate; 5-Hydroxyectoine; N(alpha)-Acetyl-L-2,4-diaminobutyrate; (2S,3S)-2-Acetamido-3-hydroxy-4-aminobutyrate; 4-Amino-L-allothreonine

Name of this pathway: Glycine, serine and threonine metabolism - Urbifossiella limnaea
KEGG pathway uli00260
Class: Metabolism > Amino acid metabolism

Serine is derived from 3-phospho-D-glycerate, an intermediate of glycolysis, and glycine is derived from serine. Threonine is an essential amino acid, which animals cannot synthesize. In bacteria and plants, threonine is derived from aspartate.

## Modules complete in this genome
* Cysteine biosynthesis, homocysteine + serine => cysteine (M00338)
* Glycine cleavage system (M00621)

## Related pathways
* Glycolysis / Gluconeogenesis; Citrate cycle (TCA cycle); Purine metabolism; Alanine, aspartate and glutamate metabolism; Cysteine and methionine metabolism; Valine, leucine and isoleucine biosynthesis; Lysine biosynthesis; Arginine and proline metabolism; Cyanoamino acid metabolism; D-Amino acid metabolism; Glycerophospholipid metabolism; Pyruvate metabolism; Glyoxylate and dicarboxylate metabolism; Propanoate metabolism; Methane metabolism; Porphyrin metabolism; Sulfur metabolism
